One subsystem of EMBL GEMs Agromyces italicus DSM 16388, a genome-scale metabolic model of Agromyces italicus DSM 16388: 6 reactions and 6 genes.
The model file names no subsystems; reactions are grouped by the subsystem or pathway that their identifiers have in BiGG, VMH, KEGG or MetaCyc, so a group may be only a fragment of its pathway.

- L-Lysine + O2 -> CO2 + H+ + H2O + 5-Aminopentanamide in the cytosol. Lysine oxygenase (EC 1.13.12.2), no gene assigned.
- H2O + 5-Aminopentanamide -> 5-Aminopentanoate + Ammonia in the cytosol. APENTAMAH (EC 3.5.1.30), encoded by WP_022890584.1.
- 2-Oxoglutarate + 5-Aminopentanoate <-> L-Glutamate + 5-Oxopentanoate in the cytosol. 5-aminopentanoate:2-oxoglutarate aminotransferase (EC 2.6.1.48), encoded by WP_022889240.1.
- H2O + NAD+ + 5-Oxopentanoate -> 2 H+ + NADH + Glutarate in the cytosol. Glutarate-semialdehyde:NAD+ oxidoreductase (EC 1.2.1.20), encoded by WP_022888560.1 or WP_022889251.1 or WP_022889292.1.
- ATP + CoA + Glutarate -> ADP + Phosphate + Glutaryl-CoA in the cytosol. Glutaryl-CoA synthetase (EC 6.2.1.6), no gene assigned.
- FAD + H+ + Glutaryl-CoA -> Crotonoyl-CoA + CO2 + FADH2 in the cytosol. Glutaryl-CoA dehydrogenase (citosol) (EC 1.3.99.7), encoded by WP_022889247.1.

Genes: WP_022890584.1, WP_022889240.1, WP_022889247.1, WP_022888560.1, WP_022889251.1, WP_022889292.1

Subsystem: Lysine metabolism